Regulon: Lj4g3v2628690 targets
Species: Lotus japonicus
Database: PlantRegMap
Method: promoter scan with the factor's binding motif, no further support

Genes with the motif in their promoter (1723):
Lj0g3v0277459, Lj0g3v0287649, Lj3g3v0449880, Lj0g3v0239049, Lj0g3v0038249, Lj0g3v0062939, Lj0g3v0267609, Lj3g3v0928220, Lj4g3v3014560, Lj2g3v2899890, Lj2g3v2173050, Lj1g3v4238000, Lj0g3v0172079, Lj0g3v0231629, Lj0g3v0069249, Lj1g3v1479490, Lj1g3v1798530, Lj4g3v2949810, Lj5g3v0875610, Lj3g3v0526200, Lj3g3v3627860, Lj1g3v2095620, Lj2g3v2304820, Lj1g3v1077780, Lj0g3v0281619,
Lj6g3v0462290, Lj6g3v1629770, Lj0g3v0251699, Lj1g3v1386870, Lj0g3v0236659, Lj6g3v0920910, Lj5g3v1927330, Lj5g3v0473600, Lj0g3v0245419, Lj1g3v0912020, Lj4g3v3114290, Lj3g3v3336190, Lj1g3v4226860, Lj0g3v0022029, Lj0g3v0020709, Lj3g3v0807700, Lj2g3v0287050, Lj4g3v1073570, Lj0g3v0116529, Lj3g3v0937660, Lj3g3v1393760, Lj2g3v1105220, Lj0g3v0170029, Lj2g3v0320520, Lj1g3v0839130,
Lj4g3v2293390, Lj1g3v1787580, Lj0g3v0022669, Lj4g3v0633370, Lj0g3v0077639, Lj6g3v1825280, Lj1g3v0569360, Lj1g3v3116610, Lj0g3v0176329, Lj1g3v1486260, Lj5g3v2112290, Lj3g3v3338330, Lj4g3v2820150, Lj4g3v3044960, Lj6g3v1126380, Lj4g3v2730350, Lj3g3v1770810, Lj0g3v0056499, Lj1g3v1217920, Lj0g3v0177029, Lj0g3v0039969, Lj2g3v1815190, Lj2g3v0636070, Lj0g3v0199379, Lj6g3v1618160,
Lj0g3v0187669, Lj0g3v0078369, Lj6g3v1126310, Lj2g3v1560750, Lj3g3v0966250, Lj2g3v1370290, Lj2g3v0621410, Lj1g3v0224270, Lj0g3v0215169, Lj6g3v1693910, Lj0g3v0223059, Lj3g3v3189720, Lj3g3v2531210, Lj4g3v1635290, Lj1g3v4680330, Lj0g3v0198689, Lj1g3v0385480, Lj0g3v0125489, Lj0g3v0275209, Lj3g3v2902970, Lj2g3v2017640, Lj0g3v0097589, Lj2g3v3032990, Lj3g3v2722600, Lj0g3v0192749,
Lj1g3v1686740, Lj0g3v0241909, Lj5g3v2300410, Lj4g3v1932130, Lj5g3v2045020, Lj0g3v0284339, Lj0g3v0214379, Lj4g3v1334970, Lj0g3v0093169, Lj3g3v1061390, Lj1g3v5062540, Lj3g3v2994570, Lj3g3v0935510, Lj4g3v2858480, Lj4g3v0365710, Lj4g3v1535180, Lj4g3v3099580, Lj0g3v0242709, Lj1g3v0579780, Lj0g3v0250579, Lj0g3v0085749, Lj0g3v0157899, Lj1g3v2584570, Lj0g3v0069559, Lj1g3v3690270,
Lj2g3v2748780, Lj2g3v2353640, Lj6g3v2006270, Lj0g3v0048979, Lj0g3v0124219, Lj6g3v2055750, Lj3g3v3527420, Lj0g3v0069089, Lj4g3v1549420, Lj5g3v0659620, Lj2g3v1198850, Lj2g3v1670930, Lj5g3v0712210, Lj0g3v0237169, Lj0g3v0271339, Lj0g3v0079999, Lj0g3v0283409, Lj0g3v0277239, Lj6g3v1753250, Lj4g3v0575720, Lj6g3v1249640, Lj0g3v0161139, Lj4g3v2403200, Lj5g3v0526380, Lj5g3v1811650,
Lj0g3v0107509, Lj0g3v0090599, Lj6g3v1537030, Lj0g3v0113459, Lj4g3v1708620, Lj0g3v0093559, Lj1g3v2693750, Lj3g3v0602630, Lj4g3v0258570, Lj3g3v0549630, Lj4g3v0817940, Lj0g3v0217449, Lj3g3v1970080, Lj4g3v0472850, Lj0g3v0177239, Lj6g3v1239580, Lj0g3v0283669, Lj0g3v0061689, Lj1g3v0490030, Lj4g3v1288480, Lj0g3v0268099, Ljmitog3v0000270, Lj5g3v0931470, Lj3g3v0548490, Lj0g3v0130309,
Lj0g3v0177719, Lj1g3v0414830, Lj4g3v2133930, Lj5g3v0931640, Lj2g3v3336120, Lj1g3v2404400, Lj5g3v0609930, Lj3g3v0478050, Lj6g3v1126370, Lj3g3v0708170, Lj0g3v0267599, Lj4g3v2001930, Lj4g3v2917640, Lj3g3v2921110, Lj1g3v4317630, Lj6g3v1916000, Lj0g3v0245709, Lj4g3v2754390, Lj1g3v3690260, Lj2g3v2085470, Lj1g3v0261650, Lj2g3v1880810, Lj3g3v2443190, Lj1g3v1147320, Lj0g3v0251899,
Lj0g3v0168769, Lj6g3v1269740, Lj0g3v0224549, Lj4g3v1880650, Lj3g3v1340580, Lj1g3v2114720, Lj1g3v1781060, Lj5g3v0035400, Lj2g3v2017520, Lj1g3v0410150, Lj1g3v5062620, Lj1g3v3008760, Lj0g3v0065739, Lj0g3v0089779, Lj0g3v0267349, Lj3g3v2723860, Lj2g3v2315160, Lj4g3v0548810, Lj4g3v2846140, Lj6g3v2274360, Lj0g3v0093009, Lj1g3v4564990, Lj1g3v2910560, Lj3g3v0950720, Lj3g3v0273590,
Lj4g3v1327770, Lj2g3v2017260, Lj4g3v2002950.2, Lj1g3v3834380, Lj0g3v0097449, Lj2g3v2002150, Lj1g3v4446590, Lj0g3v0015749, Lj1g3v3330560, Lj0g3v0070219, Lj2g3v2365830, Lj0g3v0070699, Lj2g3v0855220, Lj2g3v0934010, Lj5g3v2220290, Lj5g3v0931560, Lj6g3v0672150, Lj3g3v0929270, Lj0g3v0010279, Lj0g3v0203309, Lj4g3v2963430, Lj6g3v1886570, Lj1g3v4615490, Lj0g3v0109639, Lj5g3v1533490,
Lj2g3v2586630, Lj1g3v0416150, Lj3g3v0381590, Lj0g3v0055229, Lj1g3v2883840, Lj0g3v0276769, Lj3g3v0461960, Lj4g3v2551470, Lj3g3v1404170, Lj0g3v0180829, Lj1g3v3690040, Lj6g3v2193530, Lj0g3v0224599, Lj0g3v0080009, Lj4g3v1329680, Lj1g3v5034820, Lj2g3v0856590, Lj1g3v3172190, Lj1g3v1134080, Lj0g3v0077059, Lj0g3v0117019, Lj0g3v0213029, Lj0g3v0116739, Lj2g3v1560790, Lj3g3v3315950,
Lj1g3v3832540, Lj5g3v0878240, Lj0g3v0220839, Lj4g3v0473550, Lj4g3v0445540, Lj1g3v3182430, Lj3g3v2902980, Lj0g3v0185579, Lj0g3v0262619, Lj3g3v0461980, Lj5g3v1530130, Lj1g3v4590830, Lj4g3v0472880, Lj3g3v0950960, Lj4g3v2731660, Lj5g3v1236760, Lj1g3v0984450, Lj5g3v0104780, Lj0g3v0055969, Lj1g3v2838090, Lj0g3v0129349, Ljmitog3v0000450, Lj2g3v1182830, Lj3g3v1983580, Lj1g3v0015500,
Lj4g3v1386900, Lj1g3v4703020, Lj3g3v2517920, Lj6g3v1028530, Lj0g3v0275219, Lj2g3v3125360, Lj0g3v0022809, Lj0g3v0149529, Lj0g3v0175899, Lj3g3v3211100, Lj0g3v0220009, Lj0g3v0055689, Lj0g3v0140109, Lj0g3v0117999, Lj5g3v0615910, Lj2g3v2172980, Lj3g3v1261120, Lj3g3v0258380, Lj5g3v0108170, Lj0g3v0094319, Lj1g3v0874240, Lj4g3v0210360, Lj0g3v0069459, Lj1g3v4505380, Lj6g3v0184470,
Lj6g3v0963650, Lj4g3v2400680, Lj4g3v1833590, Lj2g3v0621680, Lj6g3v1692510, Lj0g3v0010889, Lj0g3v0083919, Lj3g3v0462250, Lj6g3v0227500, Lj1g3v4372230, Lj1g3v1756680, Lj0g3v0001849, Lj0g3v0210139, Lj3g3v3553990, Lj0g3v0264659, Lj3g3v1062520, Lj1g3v0672200, Lj0g3v0054659, Lj6g3v1093500, Lj3g3v3639570, Lj0g3v0239379, Lj5g3v0681210, Lj4g3v0119910, Lj5g3v0627010, Lj0g3v0056329,
Lj0g3v0283449, Lj0g3v0017419, Lj0g3v0261819, Lj0g3v0050979, Lj5g3v0724400, Lj3g3v2838440, Lj1g3v0264340, Lj5g3v0526370, Lj6g3v1078420, Lj0g3v0112839, Lj2g3v3318990, Lj5g3v0659610, Lj0g3v0285549, Lj4g3v2618560, Lj1g3v1663430, Lj1g3v4752990, Lj1g3v2239500, Lj3g3v1855400, Lj1g3v2418700, Lj4g3v0166240, Lj1g3v3385880, Lj6g3v2222120, Lj4g3v0165070, Lj3g3v1770650, Lj5g3v0409300,
Lj0g3v0254889, Lj2g3v0914840, Lj0g3v0231529, Lj0g3v0222819, Lj0g3v0096809, Lj0g3v0195569, Lj1g3v3834060, Lj1g3v0265400, Lj0g3v0259879, Lj0g3v0133909, Lj1g3v1290380, Lj1g3v4885860, Lj0g3v0254499, Lj3g3v0708110, Lj1g3v5060700, Lj0g3v0082809, Lj5g3v1004010, Lj1g3v2822830, Lj0g3v0005909, Lj4g3v3113810, Lj4g3v2618580, Lj0g3v0145259, Lj4g3v3003870, Lj1g3v2634030, Lj2g3v1378870,
Lj2g3v2183190, Lj0g3v0093319, Lj4g3v2215490, Lj0g3v0240719, Lj0g3v0100009, Lj0g3v0102129, Lj0g3v0102389, Lj2g3v0916180, Lj6g3v2116820, Lj5g3v1511500, Lj1g3v0751170, Lj1g3v4714120, Lj6g3v0815820, Lj2g3v0561130, Lj4g3v3018410, Lj1g3v4274430, Lj2g3v1467900, Lj1g3v0152350, Lj5g3v1853130, Lj0g3v0079689, Lj0g3v0237879, Lj0g3v0053959, Lj1g3v1079450, Lj1g3v3979390, Lj1g3v5034830,
Lj0g3v0113839, Lj0g3v0217599, Lj2g3v3340820, Lj6g3v1446640, Lj2g3v1469750, Lj4g3v2754230, Lj4g3v2820160, Lj3g3v0708160, Lj4g3v2989050, Lj0g3v0222629, Lj0g3v0017909, Lj6g3v1629690, Lj0g3v0080259, Lj6g3v0672160, Lj5g3v2263980, Lj5g3v0706580, Lj1g3v5020890, Lj1g3v3458510, Lj5g3v0868420, Lj5g3v2088280, Lj2g3v3034020, Lj4g3v2717150, Lj4g3v3002570, Lj1g3v2372410, Lj6g3v1879850,
Lj1g3v1720200, Lj1g3v0968910, Lj2g3v1968240, Lj1g3v1063550, Lj0g3v0054379, Lj0g3v0179019, Lj4g3v2618230, Lj6g3v1318600, Lj1g3v2001870, Lj3g3v1239950, Lj3g3v0617030.2, Lj0g3v0207149, Lj2g3v0571480, Lj2g3v1985150, Lj5g3v2013550, Lj0g3v0224649, Lj1g3v2127300, Lj3g3v0642570, Lj1g3v4515570, Lj4g3v0411580, Lj0g3v0282649, Lj0g3v0199989, Lj4g3v2618220, Lj0g3v0272619, Lj4g3v3018420,
Lj0g3v0011659, Lj0g3v0011629, Lj3g3v0948990, Lj2g3v1155160, Lj6g3v1693480, Lj4g3v0282330, Lj0g3v0131219, Lj1g3v3268810, Lj4g3v2468410, Lj1g3v3217980, Lj1g3v5060830, Lj5g3v1949840, Lj0g3v0088229, Lj4g3v0473540, Lj1g3v4170190, Lj2g3v1589640, Lj1g3v0913300, Lj2g3v1014120, Lj0g3v0230769, Lj4g3v0409560, Lj5g3v1170970, Lj2g3v1925730, Lj0g3v0135659, Lj1g3v3023760, Lj1g3v4226930,
Lj2g3v0635850, Lj5g3v1208240, Lj0g3v0049549, Lj1g3v0569230, Lj2g3v3209730, Lj0g3v0041879, Lj4g3v0484850, Lj0g3v0125849, Lj0g3v0113529, Lj3g3v2261380, Lj0g3v0230099, Lj1g3v2446010, Lj1g3v1183320, Lj1g3v4467760, Lj0g3v0154749, Lj6g3v2130020, Lj3g3v0663820, Lj2g3v0906460, Lj5g3v2288590, Lj1g3v3103910, Lj2g3v1729170, Lj6g3v2255740, Lj4g3v2120310, Lj0g3v0151219, Lj0g3v0145329,
Lj3g3v3142930, Lj5g3v1134060, Lj3g3v3617820, Lj0g3v0218559, Lj5g3v1206560, Lj0g3v0193969, Lj0g3v0112969, Lj1g3v4590960, Lj0g3v0134789, Lj3g3v1602810, Lj0g3v0084989, Lj4g3v0119900, Lj1g3v1356810, Lj5g3v2244570, Lj6g3v0962730, Lj0g3v0074939, Lj0g3v0272679, Lj0g3v0095959, Lj1g3v4778420, Lj6g3v1078370, Lj1g3v3101610, Lj0g3v0267029, Lj5g3v2244780, Lj1g3v1362020, Lj4g3v1645590,
Lj3g3v0424020, Lj6g3v1629850, Lj0g3v0206339, Lj0g3v0257849, Lj3g3v2809550, Lj0g3v0102449, Lj5g3v1631060, Lj4g3v2227900, Lj1g3v2658230, Lj0g3v0142329, Lj2g3v1002740, Lj4g3v0586780, Lj0g3v0154739, Lj0g3v0143589, Lj5g3v2045200, Lj2g3v2574440, Lj6g3v1491440, Lj1g3v1966240, Lj0g3v0015459, Lj0g3v0136079, Lj4g3v0282320, Lj3g3v0461750, Lj1g3v3381010, Lj5g3v0921080, Lj5g3v1811610,
Lj0g3v0024419, Lj3g3v2517640, Lj1g3v4955500, Lj0g3v0192399, Lj0g3v0039309, Lj4g3v2717040, Lj2g3v0915120, Lj0g3v0084289, Lj0g3v0108309, Lj4g3v2016210, Lj4g3v2490590, Lj3g3v0397180, Lj1g3v1077790, Lj1g3v2533760, Lj0g3v0084319, Lj1g3v3385870, Lj0g3v0098939, Lj3g3v0397220, Lj0g3v0014549, Lj6g3v1931440, Ljchlorog3v0000590, Lj0g3v0066929, Lj3g3v0429460, Lj0g3v0088829, Lj6g3v1468280,
Lj6g3v0437170, Lj0g3v0276799, Lj1g3v0984440, Lj5g3v0711160, Lj3g3v1149120, Lj0g3v0176459, Lj0g3v0224069, Lj5g3v1174250, Lj0g3v0236999, Lj0g3v0203729, Lj0g3v0130119, Lj0g3v0078019, Lj3g3v2888230, Lj1g3v2940710, Lj2g3v2087770, Lj0g3v0141939, Lj3g3v0129400, Lj0g3v0036329, Lj0g3v0145199, Lj4g3v2058320, Lj1g3v4578490, Lj1g3v0267450, Lj4g3v2020480, Lj1g3v4226710, Lj1g3v1079060,
Lj1g3v3020980, Lj6g3v1880250, Lj1g3v4918610, Lj2g3v3071900, Lj0g3v0203529, Lj5g3v1015270, Lj0g3v0196639, Lj4g3v1683220, Lj1g3v4047170, Lj1g3v3964680, Lj1g3v4419740, Lj4g3v2001940, Lj1g3v3317390, Lj0g3v0207219, Lj5g3v1827360, Lj5g3v0035380, Lj3g3v1542480, Lj4g3v0510230, Lj0g3v0167659, Lj6g3v1764530, Lj2g3v1573080, Lj6g3v0108680, Lj6g3v1559320, Lj0g3v0096739, Lj0g3v0177819,
Lj4g3v3113370, Lj3g3v3097570, Lj4g3v2372700, Lj1g3v4931340, Lj0g3v0073659, Lj4g3v0166290, Lj6g3v1559280, Lj1g3v1649040, Lj6g3v0523810, Lj0g3v0191619, Lj6g3v0551670, Lj3g3v1591680, Lj0g3v0201849, Lj1g3v1090970, Lj5g3v1712580, Lj1g3v3847200, Lj0g3v0121149, Lj0g3v0156089, Lj2g3v0946300, Lj6g3v1211500, Lj4g3v1880360, Lj5g3v1265040, Lj1g3v4807560, Lj4g3v1037630, Lj3g3v2645600,
Lj6g3v1463980, Lj2g3v1436910, Lj3g3v1297070, Lj0g3v0256539, Lj4g3v1345680, Lj2g3v2972750, Lj2g3v1728810, Lj2g3v0571430, Lj2g3v2537560, Lj3g3v2236820, Lj4g3v2539170, Lj0g3v0095689, Lj4g3v0070870, Lj0g3v0284489, Lj6g3v1412680, Lj5g3v0539910, Lj5g3v0747070, Lj4g3v0537650, Lj0g3v0145419, Lj0g3v0137589, Lj0g3v0155109, Lj0g3v0257179, Lj1g3v3870640, Lj0g3v0237499, Lj4g3v3019440,
Lj5g3v2045830, Lj2g3v1705470, Lj0g3v0248399, Lj5g3v1117150, Lj0g3v0243169, Lj1g3v3740580, Lj3g3v2388610, Lj0g3v0004309, Lj2g3v0992540, Lj0g3v0231419, Lj1g3v3218120, Lj1g3v4578760, Lj0g3v0085139, Lj6g3v0873260, Lj6g3v0096470, Ljmitog3v0000460, Lj0g3v0177019, Lj2g3v0000200, Lj1g3v2822770, Lj0g3v0111659, Lj0g3v0173299, Lj1g3v3103960, Lj0g3v0187829, Lj1g3v4917460, Lj4g3v0472810,
Lj4g3v2825550, Lj1g3v5021140, Lj5g3v0104720, Lj2g3v1141910, Lj3g3v0290090, Lj1g3v2840250, Lj4g3v0341090, Lj1g3v3389010, Lj4g3v3097110, Lj1g3v5021210, Lj1g3v0001080, Lj0g3v0071029, Lj3g3v1132410, Lj2g3v1365820, Lj5g3v1303370, Lj0g3v0062359, Lj3g3v1603990, Lj0g3v0066079, Lj2g3v0039300, Lj0g3v0251349, Lj0g3v0098179, Lj1g3v2184150, Lj0g3v0097689, Lj1g3v3918110, Lj3g3v0708130,
Lj3g3v0821220, Lj3g3v0273620, Lj0g3v0256339, Lj1g3v2139470, Lj0g3v0108749, Lj6g3v1162860, Lj4g3v1345800, Lj0g3v0266459, Lj4g3v0340920, Lj5g3v1208080, Lj0g3v0060039, Lj2g3v1196330, Lj0g3v0288279, Lj4g3v0620260, Lj1g3v1183420, Lj4g3v0109410, Lj0g3v0093469, Lj4g3v3044950, Lj0g3v0205899, Lj3g3v1527620, Lj1g3v3892220, Lj5g3v0348740, Lj2g3v1389420, Ljmitog3v0000860, Lj3g3v2809210,
Lj0g3v0238919, Lj0g3v0217439, Lj0g3v0101539, Lj2g3v1155190, Lj3g3v0044340, Lj3g3v2318210, Lj1g3v3964670, Lj1g3v1386430, Lj3g3v1474600, Lj1g3v4483870, Lj4g3v1881890, Lj1g3v2925260, Lj1g3v5020760, Lj2g3v2904940, Lj5g3v1723880, Lj1g3v4691540, Lj4g3v1327580, Lj1g3v3750630, Lj1g3v0141300, Lj0g3v0148409, Lj0g3v0254909, Lj4g3v2916470, Lj0g3v0188699, Lj0g3v0240779, Lj2g3v1014130,
Lj0g3v0229209, Lj4g3v0341240, Lj2g3v1337650, Lj6g3v1690540, Lj5g3v1037120, Lj5g3v0529190, Lj3g3v1261180, Lj1g3v0627620, Lj4g3v2263950, Lj4g3v0189800, Lj0g3v0113859, Lj3g3v0948260, Lj0g3v0245489, Lj4g3v2267390, Lj3g3v0807620, Lj0g3v0271089, Lj0g3v0124959, Lj0g3v0094749, Lj0g3v0215369, Lj1g3v1525980, Lj2g3v2089610, Lj1g3v2862630, Lj2g3v1734750, Lj4g3v0937740, Lj1g3v4289090,
Lj3g3v1048940, Lj6g3v2130140, Lj1g3v5020880, Lj0g3v0260559, Lj0g3v0018879, Lj3g3v0150720, Lj0g3v0218529, Lj5g3v0254350, Lj0g3v0092219, Lj2g3v0893300, Lj1g3v0250190, Lj3g3v0273630, Lj0g3v0132599, Lj0g3v0241149, Lj1g3v0113010, Lj4g3v3032690, Lj1g3v1466240, Lj4g3v0793240, Lj0g3v0267339, Lj6g3v0083280, Lj1g3v4226790, Lj1g3v3385890, Lj0g3v0113519, Lj2g3v0000190, Lj1g3v3441350,
Lj0g3v0016819, Lj0g3v0111239, Lj1g3v4764550, Lj5g3v0218110, Lj2g3v0675880, Lj4g3v1958780, Lj1g3v1032230, Lj2g3v1890970, Lj2g3v1079550, Lj4g3v2267480, Lj6g3v1692880, Lj1g3v0411350, Lj4g3v1600400, Lj4g3v2404250, Lj6g3v1318590, Lj6g3v1065690, Lj0g3v0225799, Lj0g3v0230289, Lj2g3v2725470, Lj6g3v1226320, Lj5g3v2146940, Lj5g3v0123200, Lj2g3v0688010, Lj2g3v1226760, Lj0g3v0100169,
Lj0g3v0259899, Lj0g3v0008659, Lj1g3v3328940, Lj5g3v1176710, Lj4g3v1985720, Lj2g3v2532150, Lj3g3v0937670, Lj0g3v0067889, Lj1g3v4047380, Lj0g3v0207669, Lj6g3v1090140, Lj0g3v0227629, Lj6g3v2077990, Lj0g3v0272689, Lj6g3v0523960, Lj3g3v0669040, Lj0g3v0074969, Lj4g3v1213520, Lj0g3v0134769, Lj0g3v0067799, Lj0g3v0015529, Lj0g3v0276529, Lj0g3v0063549, Lj1g3v3329220, Lj3g3v0787260,
Lj0g3v0168179, Lj0g3v0193929, Lj6g3v0927630, Lj4g3v0000070, Lj0g3v0011259, Lj3g3v1294530, Lj6g3v2116860, Lj4g3v1034170, Lj2g3v2089780, Lj2g3v0893290, Lj3g3v2809140, Lj1g3v4979980, Lj5g3v0404770, Lj0g3v0156099, Lj0g3v0057699, Lj5g3v1949760, Lj0g3v0176799, Lj0g3v0057569, Lj5g3v1988750, Lj0g3v0118419, Lj2g3v2843430, Lj6g3v2218150, Lj0g3v0283989, Lj4g3v0680890, Lj6g3v1303010,
Lj1g3v0594750, Lj0g3v0063709, Lj4g3v0575710, Lj0g3v0220509, Lj0g3v0018749, Lj4g3v1604460, Lj1g3v1387000, Lj4g3v1474100, Lj0g3v0096979, Lj0g3v0222529, Lj5g3v1015330, Lj1g3v2610260, Lj3g3v0428420, Lj2g3v3007320, Lj6g3v1708400, Lj1g3v3329010, Lj0g3v0009519, Lj1g3v2267270, Lj0g3v0242229, Lj0g3v0186909, Lj0g3v0100049, Lj0g3v0085979, Lj5g3v2027100, Lj1g3v4958890, Lj0g3v0282259,
Lj5g3v0218100, Lj4g3v1614650, Lj1g3v1967320, Lj2g3v3007330, Lj2g3v1277700, Lj1g3v0715590, Lj4g3v1303720, Lj1g3v1091400, Lj2g3v1468060, Lj0g3v0138249, Lj1g3v3768320, Lj0g3v0253619, Lj0g3v0077339, Lj0g3v0153789, Lj3g3v2988250, Lj0g3v0093019, Lj0g3v0081129, Lj3g3v2809230, Lj5g3v0554390, Lj5g3v0931490, Lj0g3v0247299, Lj3g3v0429230, Lj3g3v1015520, Lj0g3v0281899, Lj4g3v0485970,
Lj0g3v0118959, Lj0g3v0033019, Lj0g3v0275679, Lj3g3v0618160, Lj6g3v1918290, Lj0g3v0283979, Lj2g3v0631900, Lj3g3v3006390, Lj0g3v0119299, Lj1g3v3388990, Lj0g3v0229139, Lj1g3v1527610, Lj3g3v2315470, Lj5g3v2241390, Lj4g3v2139510, Lj2g3v3111010, Lj2g3v3339330, Lj5g3v0921290, Lj0g3v0061909, Lj0g3v0062559, Lj2g3v0582830, Lj4g3v0151580, Lj4g3v2267530, Lj1g3v1820970, Lj0g3v0222479,
Lj6g3v1706160, Lj6g3v1513530, Lj5g3v1494650, Lj1g3v0984330, Lj1g3v0415200, Lj1g3v0841290, Lj2g3v1154150, Lj5g3v0290740, Lj6g3v0410530, Lj0g3v0193839, Lj3g3v3613620, Lj0g3v0022069, Lj4g3v2139590, Lj5g3v0091570, Lj1g3v5048270, Lj0g3v0107489, Lj0g3v0258129, Lj4g3v2215430, Lj6g3v0610900, Lj0g3v0106849, Lj0g3v0158449, Lj0g3v0247529, Lj6g3v1318690, Lj1g3v3440190, Lj2g3v1195240,
Lj4g3v1212450, Lj6g3v1513800, Lj4g3v3114280, Lj0g3v0104779, Lj4g3v0166300, Lj0g3v0008769, Lj5g3v0769570, Lj2g3v2537520, Lj0g3v0010269, Lj1g3v4753220, Lj1g3v1967310, Lj0g3v0122649, Lj0g3v0083209, Lj0g3v0092309, Lj4g3v0450910, Lj1g3v4954960, Lj0g3v0065129, Lj0g3v0200949, Lj4g3v0000080, Lj3g3v3765510, Lj6g3v0029960, Lj1g3v0488880, Lj0g3v0081429, Lj4g3v2215110, Lj0g3v0038869,
Lj1g3v3137820, Lj6g3v1333100, Lj0g3v0085419, Lj2g3v2599880, Lj0g3v0073079, Lj0g3v0100439, Lj0g3v0221879, Lj0g3v0019189, Lj0g3v0283749, Lj0g3v0113469, Lj3g3v0449870, Lj4g3v3099590, Lj4g3v2139620, Lj0g3v0173349, Lj3g3v1602800, Lj0g3v0101569, Lj0g3v0156299, Lj1g3v0318430, Lj1g3v5034860, Lj0g3v0261869, Lj6g3v1984610, Lj3g3v2905130, Lj0g3v0149399, Lj5g3v1533480, Lj0g3v0170969,
Lj4g3v1037720, Lj4g3v1880390, Lj2g3v0621810, Lj4g3v0485440, Lj0g3v0267299, Lj2g3v2088160, Lj4g3v2524940, Lj2g3v2661440, Lj0g3v0150749, Lj3g3v0302760, Lj0g3v0198579, Lj1g3v0886570, Lj0g3v0102579, Lj1g3v1079280, Lj4g3v2401030, Lj1g3v2809160, Lj2g3v2017500, Lj5g3v0626930, Lj2g3v0934050, Lj4g3v2573570, Lj0g3v0244139, Lj0g3v0085989, Lj0g3v0157109, Lj0g3v0070679, Lj2g3v2471470,
Lj6g3v0815550, Lj0g3v0160149, Lj0g3v0100419, Lj2g3v1980770, Lj0g3v0131519, Lj5g3v1073920, Lj0g3v0046829, Lj4g3v0341230, Lj4g3v3045110, Lj2g3v0934030, Lj0g3v0131189, Lj5g3v0670230, Lj0g3v0079609, Lj0g3v0134779, Lj4g3v2478490, Lj3g3v0821100, Lj3g3v2994490, Lj1g3v3354030, Lj3g3v2098150, Lj5g3v2287410, Lj3g3v2948610, Lj3g3v2443160, Lj3g3v0012360, Lj3g3v3376040, Lj1g3v4316400,
Lj0g3v0061509, Lj1g3v0270250, Lj2g3v3224230, Lj0g3v0035309, Lj5g3v0725750, Lj6g3v0410610, Lj0g3v0215459, Lj4g3v3002640, Lj1g3v2979190, Lj4g3v1188680, Lj0g3v0023069, Lj6g3v1618150, Lj0g3v0011679, Lj1g3v0569310, Lj4g3v2628700, Lj6g3v1078610, Lj0g3v0117879, Lj1g3v3101560, Lj0g3v0267019, Lj1g3v0318120, Lj0g3v0057149, Lj2g3v2974820, Lj5g3v0890570, Lj0g3v0199559, Lj4g3v0254210,
Lj1g3v3974840, Lj0g3v0192189, Lj3g3v1933020, Lj0g3v0166949, Lj1g3v3317420, Lj2g3v3319070, Lj4g3v0768360, Lj1g3v0052440, Lj6g3v0927110, Lj0g3v0273229, Lj0g3v0093229, Lj3g3v0669170, Lj3g3v0618190, Lj4g3v2267540, Lj4g3v0473340, Lj4g3v0450430, Lj3g3v3553960, Lj0g3v0121109, Lj0g3v0080819, Lj4g3v1073460, Lj4g3v3113350, Lj1g3v1841210, Lj0g3v0245319, Lj0g3v0103409, Lj5g3v0290690,
Lj2g3v1560760, Lj0g3v0021159, Lj6g3v1693920, Lj1g3v4918590, Lj2g3v3021710, Lj0g3v0075629, Lj4g3v0937770, Lj1g3v4549000, Lj0g3v0141629, Lj0g3v0261829, Lj1g3v4012850, Lj0g3v0061679, Lj3g3v0602620, Lj6g3v1513790, Lj1g3v3902760, Lj2g3v3247920, Lj6g3v0727810, Lj2g3v0704830, Lj4g3v0901360, Lj0g3v0141199, Lj1g3v1265890, Lj1g3v2941800, Lj6g3v1392590, Lj1g3v1502560, Lj0g3v0009139,
Lj0g3v0107319, Lj0g3v0167749, Lj0g3v0090029, Lj5g3v1415290, Lj3g3v0044310, Lj0g3v0068269, Lj1g3v1063560, Lj0g3v0055959, Lj1g3v1686700, Lj0g3v0251759, Ljmitog3v0000880, Lj5g3v0483810, Lj0g3v0072239, Lj0g3v0033469, Lj3g3v1049040, Lj2g3v2365810, Lj3g3v3430130, Lj1g3v4485290, Lj3g3v0929280, Lj4g3v2139520, Lj4g3v2138140, Lj1g3v3217890, Lj0g3v0065139, Lj0g3v0245499, Lj0g3v0010779,
Lj2g3v1851420, Lj1g3v1091410, Lj5g3v0998620, Lj0g3v0001919, Lj4g3v1152910, Lj2g3v2843080, Lj4g3v0451090, Lj4g3v2295770, Lj0g3v0156979, Lj1g3v3905680, Lj6g3v1163970, Lj1g3v4830670, Lj2g3v2724450, Lj0g3v0192269, Lj1g3v4144850, Lj0g3v0262279, Lj2g3v0605450, Lj2g3v1182820, Lj3g3v1064840, Lj0g3v0023889, Lj5g3v2258350, Lj4g3v2883320, Lj0g3v0132319, Lj0g3v0207609, Lj6g3v0227480,
Lj0g3v0013589, Lj3g3v1487200, Lj0g3v0267329, Lj4g3v1958790, Lj4g3v0510040, Lj2g3v0894400, Lj0g3v0217429, Lj3g3v0718250, Lj3g3v0044270, Lj0g3v0277189, Lj5g3v1530000, Lj5g3v2065200, Lj4g3v0548830, Lj1g3v0912000, Lj1g3v4578460, Lj3g3v0719970, Lj1g3v3542700, Lj2g3v1106440, Lj0g3v0076839, Lj1g3v5062550, Lj1g3v3328610, Lj1g3v4251280, Lj3g3v3360930, Lj2g3v1079660, Lj0g3v0089979,
Lj0g3v0057889, Lj1g3v1484020, Lj2g3v1756020, Lj0g3v0239409, Lj3g3v0977780, Lj0g3v0113049, Lj0g3v0267689, Lj5g3v1117270, Lj2g3v0743240, Lj3g3v2658830, Lj0g3v0243949, Lj5g3v1015340, Lj6g3v1018300, Ljmitog3v0000290, Lj4g3v3015080, Lj4g3v3071580, Lj0g3v0129749, Lj0g3v0082799, Lj4g3v0341080, Lj0g3v0144189, Lj5g3v1206550, Lj6g3v0757860, Lj0g3v0267589, Lj0g3v0009659, Lj0g3v0080449,
Lj0g3v0120999, Lj0g3v0271599, Lj0g3v0253319, Lj1g3v4918580, Lj2g3v0743230, Lj2g3v1378730, Lj1g3v1388120, Lj1g3v5060710, Lj5g3v0297300, Lj2g3v1267160, Lj0g3v0129439, Lj1g3v2172870, Lj0g3v0272609, Lj1g3v2114710, Lj0g3v0038289, Lj0g3v0050589, Lj1g3v2065480, Lj2g3v1102930, Lj1g3v1387020, Lj1g3v2625900, Lj3g3v0478130, Lj0g3v0085559, Lj0g3v0267739, Lj0g3v0002399, Lj0g3v0033029,
Lj0g3v0009489, Lj1g3v4864240, Lj4g3v1896370, Lj2g3v2414680, Lj0g3v0272309, Lj0g3v0107349, Lj4g3v1512570, Lj0g3v0196629, Lj2g3v1573010, Lj3g3v1970090, Lj1g3v4554430, Lj1g3v2162790, Lj1g3v4804060, Lj5g3v0585470, Lj0g3v0041169, Lj6g3v0857840, Lj0g3v0050029, Lj4g3v2860570, Lj3g3v2318160, Lj0g3v0113269, Lj5g3v0529130, Lj2g3v1252700, Lj3g3v1376930, Lj3g3v1953420, Lj2g3v2794520,
Lj0g3v0076829, Lj0g3v0060619, Lj4g3v0620610, Lj5g3v0670090, Lj0g3v0217539, Lj3g3v3363320, Lj0g3v0069019, Lj3g3v3236610, Lj0g3v0126859, Lj0g3v0160969, Lj3g3v1048890, Lj0g3v0211459, Lj6g3v1880080, Lj1g3v3137820.2, Lj0g3v0194639, Lj6g3v0519470, Lj4g3v1412190, Lj1g3v4140640, Lj6g3v1332000, Lj3g3v0602650, Lj2g3v1090820, Lj3g3v2320620, Lj3g3v3689970, Lj0g3v0058669, Lj5g3v1360510,
Lj0g3v0267479, Lj2g3v1079540, Lj2g3v1277680, Lj4g3v0575620, Lj2g3v2149650, Lj0g3v0114309, Lj1g3v2095560, Lj0g3v0150039, Lj5g3v1279140, Lj2g3v1984710, Lj4g3v1223720, Lj0g3v0256509, Lj0g3v0117589, Lj0g3v0043709, Lj0g3v0086439, Lj3g3v0258390, Lj5g3v1175610, Lj0g3v0065839, Lj1g3v4579470, Lj0g3v0145439, Lj0g3v0096989, Lj5g3v0024210, Lj1g3v3391170, Lj5g3v1171000, Lj1g3v4819940,
Lj3g3v2477730, Lj3g3v0718260, Lj0g3v0160779, Lj2g3v1510620, Lj0g3v0002419, Lj1g3v2124830, Lj0g3v0050609, Lj4g3v1073760, Lj2g3v3184270, Lj1g3v3944890, Lj0g3v0024599, Lj6g3v1280830, Lj0g3v0208109, Lj2g3v0571500, Lj1g3v3137830, Lj0g3v0250589, Lj0g3v0125419, Lj1g3v0416140, Lj0g3v0119839, Lj0g3v0218099, Lj0g3v0272799, Lj5g3v0175610, Lj1g3v3580600, Lj1g3v4998470, Lj6g3v0437390,
Lj5g3v1699400, Lj0g3v0268109, Lj0g3v0237449, Lj0g3v0044339, Lj1g3v3690000, Lj0g3v0207869, Lj3g3v2443150, Ljchlorog3v0000320, Lj1g3v4434330, Lj3g3v1114690, Lj4g3v0644070, Lj0g3v0214509, Lj0g3v0129429, Lj4g3v2916460, Lj0g3v0067039, Lj0g3v0014289, Lj2g3v1560860, Lj2g3v1989180, Lj4g3v0485430, Lj3g3v2908670, Lj3g3v1014360, Lj0g3v0074279, Lj0g3v0123089, Lj1g3v1788390, Lj0g3v0038759,
Lj1g3v4696550, Lj1g3v4695510, Lj2g3v1734790, Lj0g3v0066229, Lj5g3v0780760, Lj0g3v0162349, Lj6g3v1586640, Lj0g3v0206519, Lj5g3v2169570, Lj2g3v2758910, Lj5g3v0144410, Lj6g3v0521670, Lj4g3v0189910, Lj4g3v2861660, Lj2g3v1589650, Lj0g3v0242829, Lj6g3v1008140, Lj1g3v4591140, Lj2g3v1378700, Lj3g3v2900800, Lj1g3v0203200, Lj0g3v0088839, Lj3g3v3765500, Lj5g3v0528720, Lj0g3v0256379,
Lj0g3v0237969, Lj2g3v1963030, Lj2g3v1172610, Lj1g3v2984480, Lj3g3v1543490, Lj0g3v0238929, Lj0g3v0129829, Lj0g3v0131909, Lj0g3v0010289, Lj2g3v0483870, Lj0g3v0100039, Lj0g3v0107309, Lj4g3v3001270, Lj0g3v0204749, Lj0g3v0083899, Lj5g3v0279370, Lj6g3v1915710, Lj0g3v0169919, Lj3g3v1064730, Lj1g3v3137780, Lj1g3v2822840, Lj6g3v1513620, Lj3g3v1652340, Lj0g3v0137329, Lj0g3v0056779,
Lj3g3v0323440, Lj4g3v0423100, Lj3g3v2320690, Lj0g3v0033239, Lj0g3v0208489, Lj0g3v0195979, Lj6g3v2132210, Lj0g3v0223439, Lj0g3v0263319, Lj0g3v0094599, Lj1g3v4931330, Lj0g3v0231849, Lj3g3v0618170, Lj4g3v2297150, Lj0g3v0233879, Lj1g3v4955020, Lj0g3v0121099, Lj3g3v1970100, Lj3g3v0429730, Lj3g3v1048900, Ljchlorog3v0003450, Lj0g3v0010029, Lj0g3v0135669, Lj2g3v0724290, Lj1g3v2836990,
Lj3g3v1680390, Lj2g3v1979670, Lj6g3v0484000, Lj1g3v0264330, Lj4g3v1736190, Lj5g3v1200200, Lj0g3v0099059, Lj0g3v0256349, Lj4g3v0620740, Lj0g3v0177129, Lj1g3v4528350, Lj4g3v3113380, Lj1g3v3102620, Lj4g3v0072430, Lj5g3v0529460, Lj4g3v0450440, Lj1g3v3646600, Lj0g3v0130329, Lj1g3v3964690, Lj0g3v0245759, Lj1g3v4080580, Lj0g3v0196139, Lj0g3v0188829, Lj0g3v0258629, Lj4g3v1215040,
Lj2g3v1068620, Lj6g3v1211610, Lj1g3v1932610, Lj3g3v1834160, Lj4g3v2882190, Lj0g3v0217549, Lj4g3v2785750, Lj3g3v2873640, Lj3g3v0429450, Lj5g3v1774720, Lj1g3v4202390, Lj4g3v1790230, Lj3g3v0669030, Lj0g3v0254479, Lj4g3v0070930, Lj4g3v2574990, Lj3g3v2097100, Lj3g3v2873650, Lj0g3v0086499, Lj6g3v1201200, Lj1g3v3631660, Lj0g3v0264849, Lj4g3v0473510, Lj1g3v3356560, Ljchlorog3v0000600,
Lj6g3v0927410, Lj5g3v1208360, Lj4g3v1273810, Lj3g3v1541310, Lj2g3v1984720, Lj6g3v1126390, Lj2g3v3072950, Lj2g3v0000150, Lj1g3v0984480, Lj4g3v2268740, Lj0g3v0277429, Lj3g3v3338540, Lj2g3v1195250, Lj1g3v1091030, Lj1g3v1820980, Lj5g3v0769500, Lj3g3v2575790, Lj3g3v2907330, Lj0g3v0094629, Lj0g3v0238719, Lj5g3v0434820, Lj0g3v0142319, Lj3g3v2735050, Lj6g3v0083170, Lj5g3v1174380,
Lj3g3v2520090, Lj5g3v1175630, Lj6g3v1878810, Lj0g3v0088219, Lj4g3v1936570, Lj2g3v3339400, Lj0g3v0105829, Lj3g3v0257320, Lj0g3v0018499, Lj0g3v0109029, Lj6g3v2006710, Lj0g3v0122639, Lj3g3v2576260, Lj5g3v0845640, Lj5g3v2179940, Lj2g3v1560820, Lj3g3v1193460, Lj0g3v0010039, Lj6g3v1618140, Lj2g3v1280030, Lj6g3v0933460, Lj0g3v0186039, Lj4g3v1329340, Lj2g3v2002290, Lj1g3v0175780,
Lj0g3v0264019, Lj1g3v1502550, Lj6g3v1742750, Lj3g3v1355760, Lj0g3v0261439, Lj0g3v0049279, Lj4g3v2265140, Lj3g3v1061310, Lj4g3v1212300, Lj2g3v1022720, Lj0g3v0276869, Lj1g3v2095740, Lj0g3v0172869, Lj3g3v3639740, Lj3g3v0718740, Lj4g3v2215420, Lj5g3v0657040, Lj4g3v1881750, Lj1g3v3218150, Lj0g3v0199569, Lj0g3v0140019, Lj0g3v0273119, Lj0g3v0273489, Lj4g3v2991210, Lj0g3v0048329,
Lj6g3v0585170, Lj0g3v0194559, Lj4g3v0668350, Lj1g3v5032330, Lj0g3v0146739, Lj0g3v0188819, Lj1g3v4549010, Lj5g3v0641400, Lj2g3v0690390, Lj1g3v0395770, Lj3g3v2364180, Lj1g3v3443700, Lj2g3v0571510, Lj2g3v3084230, Lj4g3v1983370, Lj1g3v1218930, Lj0g3v0087129, Lj0g3v0256039, Lj0g3v0235129, Lj1g3v4699650, Lj0g3v0101359, Lj6g3v1078190, Lj0g3v0196129, Lj3g3v1048910, Lj2g3v2985990,
Lj5g3v0614510, Lj5g3v2241400, Lj6g3v2222010, Lj5g3v1602260, Lj4g3v1388930, Lj3g3v3235480, Lj5g3v2234510, Lj1g3v4979990, Lj0g3v0149019, Lj6g3v1915930, Lj4g3v2120370, Lj5g3v1871850, Lj0g3v0060649, Lj0g3v0076179, Lj5g3v2045030, Lj0g3v0044939, Lj2g3v2087880, Lj4g3v2882240, Lj0g3v0246099, Lj0g3v0141429, Lj0g3v0271569, Lj3g3v2576250, Lj6g3v1629760, Lj0g3v0264729, Lj1g3v4875650,
Lj0g3v0083059, Lj3g3v3639560, Lj4g3v1896380, Lj1g3v4263370, Lj1g3v3975010, Lj0g3v0229509, Lj3g3v3430140, Lj2g3v2002770, Lj1g3v0705410, Lj2g3v1024110, Lj3g3v1062540, Lj0g3v0105989, Lj1g3v4830300, Lj1g3v1290560, Lj0g3v0170689, Lj6g3v0204620, Lj0g3v0129099, Lj2g3v1984800, Lj0g3v0244369, Lj5g3v0706590, Lj2g3v1805150, Lj5g3v1813870, Lj2g3v3339150
